Organism: Shinella fusca. Proteins placed by automatic annotation (unreviewed entries).

Member: phosphatidylglycerol--prolipoprotein diacylglyceryl transferase (EC 2.5.1.145). Genes: lgt (HNQ66_001887, A0A7W7YUA6)
  L-cysteinyl-[prolipoprotein] + a 1,2-diacyl-sn-glycero-3-phospho-(1'-sn-glycerol) = an S-1,2-diacyl-sn-glyceryl-L-cysteinyl-[prolipoprotein] + sn-glycerol 1-phosphate + H(+) [RHEA:56712]

Pathway: lipoprotein biosynthesis (diacylglyceryl transfer) (protein modification) in Shinella fusca.
